Organism: Arabidopsis thaliana
Source: MapMan bin assignment (PLAZA 5.0)

Genes assigned to this bin (1):
- CEST (death domain associated protein)

MapMan bin: Photosynthesis > photophosphorylation > photosystem I > assembly and maintenance > assembly factor (Y3IP1)
Identifier: 1.1.4.3.6
Parent bin: Photosynthesis > photophosphorylation > photosystem I > assembly and maintenance
